Organism: Saccharum spontaneum
Source: MapMan bin assignment (PLAZA 5.0)

Pre-60S nuclear assembly (66):
Sspon.01G0022750-1A, Sspon.01G0022750-2B, Sspon.01G0022750-3C, Sspon.01G0022750-4D, Sspon.01G0030400-1A, Sspon.01G0039240-1B, Sspon.01G0039240-2D, Sspon.01G0039410-1B, Sspon.01G0039410-2D, Sspon.01G0046900-1B, Sspon.01G0046900-2C, Sspon.01G0048470-1B, Sspon.01G0062390-1D, Sspon.02G0003940-1A, Sspon.02G0003940-2B, Sspon.02G0003940-3C, Sspon.02G0006920-1A, Sspon.02G0006920-2D, Sspon.02G0007720-1A, Sspon.02G0007720-1P, Sspon.02G0007720-2B, Sspon.02G0007720-3C, Sspon.02G0007720-4D, Sspon.02G0048120-1C, Sspon.03G0014700-1A,
Sspon.03G0014700-2C, Sspon.03G0022160-1A, Sspon.03G0022160-1P, Sspon.03G0022160-2B, Sspon.03G0022160-3C, Sspon.03G0022160-4D, Sspon.03G0038860-1C, Sspon.03G0038860-2D, Sspon.03G0044800-1D, Sspon.05G0002340-1A, Sspon.05G0002340-2B, Sspon.05G0002340-3C, Sspon.05G0002340-4D, Sspon.06G0006550-2B, Sspon.06G0006550-3C, Sspon.06G0007880-1A, Sspon.06G0007880-2C, Sspon.06G0029380-1C, Sspon.06G0029380-2D, Sspon.07G0000480-1A, Sspon.07G0000480-3D, Sspon.07G0000960-1A, Sspon.07G0000960-1P, Sspon.07G0000960-1T, Sspon.07G0000960-2B,
Sspon.07G0000960-3C, Sspon.07G0000960-4D, Sspon.07G0009460-1A, Sspon.07G0009460-2B, Sspon.07G0009460-3C, Sspon.07G0009460-4D, Sspon.07G0011490-1A, Sspon.07G0011490-1P, Sspon.07G0011490-2B, Sspon.07G0021650-1B, Sspon.07G0030200-2D, Sspon.08G0015960-1A, Sspon.08G0015960-2B, Sspon.08G0022520-1B, Sspon.08G0022520-2C, Sspon.08G0022520-3D

Pre-60S nuclear export (34):
Sspon.07G0010050-1T, Sspon.05G0020070-3D, Sspon.07G0005720-1A, Sspon.07G0010050-1A, Sspon.01G0012490-2B, Sspon.07G0035700-1D, Sspon.01G0020490-1A, Sspon.06G0004640-3C, Sspon.07G0005710-2C, Sspon.07G0010050-3C, Sspon.07G0010050-4D, Sspon.06G0004640-4D, Sspon.01G0055360-1C, Sspon.07G0010050-1P, Sspon.01G0053970-1C, Sspon.03G0026190-1B, Sspon.01G0053970-2D, Sspon.05G0021500-1P, Sspon.07G0005720-3C, Sspon.05G0020070-2C, Sspon.01G0020490-2C, Sspon.06G0004640-2B, Sspon.01G0020490-3D, Sspon.01G0012490-3C, Sspon.07G0010050-2B,
Sspon.05G0021500-2B, Sspon.08G0015370-3D, Sspon.08G0015360-1A, Sspon.05G0020070-1A, Sspon.05G0021500-1A, Sspon.06G0004640-1A, Sspon.07G0005720-2B, Sspon.05G0021500-3D, Sspon.08G0015360-1P

60S cytoplasmic maturation (38):
Sspon.01G0001490-1A, Sspon.01G0001490-2B, Sspon.01G0001490-3C, Sspon.01G0001490-4D, Sspon.01G0024350-1A, Sspon.01G0024350-2B, Sspon.01G0024350-3D, Sspon.02G0001250-1A, Sspon.02G0045390-1B, Sspon.02G0045390-2C, Sspon.02G0045390-3D, Sspon.02G0046540-2D, Sspon.03G0008160-1A, Sspon.03G0008160-2C, Sspon.03G0008160-3D, Sspon.03G0016360-1A, Sspon.03G0016360-2C, Sspon.03G0016360-3D, Sspon.06G0000240-2B, Sspon.06G0000240-3C, Sspon.06G0000240-4D, Sspon.06G0012180-1A, Sspon.06G0012180-2B, Sspon.06G0012180-3C, Sspon.06G0013310-1A,
Sspon.06G0013310-1P, Sspon.06G0013310-2B, Sspon.06G0013310-2P, Sspon.06G0013310-3C, Sspon.06G0013310-4D, Sspon.06G0013340-2B, Sspon.06G0033400-1D, Sspon.08G0002810-1A, Sspon.08G0002810-1T, Sspon.08G0002810-2C, Sspon.08G0002810-3D, Sspon.08G0002840-1A, Sspon.08G0002840-2B

MapMan bin: Protein biosynthesis > ribosome biogenesis > large ribosomal subunit (LSU) > LSU processome
Identifier: 17.1.2.2
Parent bin: Protein biosynthesis > ribosome biogenesis > large ribosomal subunit (LSU)
Child terms with annotated genes: Protein biosynthesis > ribosome biogenesis > large ribosomal subunit (LSU) > LSU processome > pre-60S ribosomal subunit nuclear assembly (66); Protein biosynthesis > ribosome biogenesis > large ribosomal subunit (LSU) > LSU processome > pre-60S ribosomal subunit nuclear export (34); Protein biosynthesis > ribosome biogenesis > large ribosomal subunit (LSU) > LSU processome > 60S ribosomal subunit cytoplasmic maturation (38)
